Ubiquinone biosynthesis in Nosocomiicoccus ampullae DSM 19163

Genome GCF_019357495.1 (Bacilli); 2 of 9 orthologous groups present.

- AarF, Probable protein kinase of UbiI (COG0661): KPF49_RS03440 (WP_183674675.1, 558 aa)
- UbiG, 2-polyprenyl-6-hydroxyphenol methylase (COG2227; EC 2.1.1.222): KPF49_RS06225 (WP_183675145.1, 264 aa)
Not found in this genome: UbiC (COG3161), UbiA (COG0382), UbiD (COG0043), UbiX (COG0163), UbiH (COG0654), COQ7 (COG2941), COQ4 (COG5031)
